A KEGG organism pathway
Organism: Luteimonas yindakuii (Prokaryotes > Bacteria > other Gammaproteobacteria > Luteimonas)
Genes are placed on KEGG's reference pathway by orthology. The organism may not use every step.

## Interactions and regulation (reference wiring, genes placed by orthology)
- E5843_07605 [cheA]/E5843_07570 [cheA] activates cheY/E5843_12900 [cheY]/E5843_07575 [cheY], E5843_07530 [cheB] and E5843_07830 [cheV] by phosphorylation.
- E5843_07530 [cheB] activates and inhibits E5843_07545 [mcp]/E5843_07875 [mcp]/E5843_08795 [mcp] by demethylation.
- E5843_07545 [mcp]/E5843_07875 [mcp]/E5843_08795 [mcp] activates the complex of E5843_07555 [cheW]/E5843_07585 [cheW] + E5843_07605 [cheA]/E5843_07570 [cheA].
- cheY/E5843_12900 [cheY]/E5843_07575 [cheY] acts indirectly on the complex of fliN + fliM + fliG.
- The complex of fliN + fliM + fliG acts indirectly on the complex of E5843_07600 [motA] + motD.
- cheD activates E5843_07545 [mcp]/E5843_07875 [mcp]/E5843_08795 [mcp].
- E5843_07540 [cheR] activates and inhibits E5843_07545 [mcp]/E5843_07875 [mcp]/E5843_08795 [mcp] by methylation.
- E5843_07610 [cheZ] inhibits cheY/E5843_12900 [cheY]/E5843_07575 [cheY] by dephosphorylation.
- fliN inhibits cheY/E5843_12900 [cheY]/E5843_07575 [cheY] by dephosphorylation.

## Genes
- E5843_07545: HAMP domain-containing protein [K03406]
- E5843_07875: chemotaxis protein [K03406]
- E5843_08795: PAS domain S-box protein [K03406]
- E5843_07605: chemotaxis protein CheA [K03407; EC 2.7.13.3]
- E5843_07570: chemotaxis protein CheA [K03407; EC 2.7.13.3]
- E5843_07555: purine-binding chemotaxis protein CheW [K03408]
- E5843_07585: purine-binding chemotaxis protein CheW [K03408]
- E5843_12900: response regulator [K03413]
- E5843_07575: response regulator [K03413]
- cheY (E5843_07615): chemotaxis protein CheY [K03413]
- E5843_07610: protein phosphatase CheZ [K03414]
- E5843_07530: chemotaxis response regulator protein-glutamate methylesterase [K03412; EC 3.1.1.61, 3.5.1.44]
- E5843_07830: chemotaxis protein CheV [K03415]
- cheD (E5843_07535): chemoreceptor glutamine deamidase CheD [K03411; EC 3.5.1.44]
- E5843_07540: chemotaxis protein CheR [K00575; EC 2.1.1.80]
- fliG (E5843_07720): flagellar motor switch protein FliG [K02410]
- fliM (E5843_07670): flagellar motor switch protein FliM [K02416]
- fliN (E5843_07665): flagellar motor switch protein FliN [K02417]
- E5843_07600: flagellar motor protein [K02556]
- motD (E5843_07595): flagellar motor protein MotD [K02557]

The pathway described above: Bacterial chemotaxis - Luteimonas yindakuii
KEGG pathway lus02030
Class: Cellular Processes > Cell motility
